L-serine biosynthesis in Blastococcus saxobsidens

Class: Amino-acid biosynthesis. Proteins placed by automatic annotation (unreviewed entries).

Sub-pathway: L-serine from 3-phospho-D-glycerate
Step 1 of 3: phosphoglycerate dehydrogenase (EC 1.1.1.95); 2-oxoglutarate reductase (EC 1.1.1.399). Genes: BKA19_1799 (A0A4Q7Y7Y2), BKA19_2497 (A0A4Q7Y9N6)
  (2R)-3-phosphoglycerate + NAD(+) = 3-phosphooxypyruvate + NADH + H(+) [RHEA:12641]
  (R)-2-hydroxyglutarate + NAD(+) = 2-oxoglutarate + NADH + H(+) [RHEA:49612]
Step 2 of 3: phosphoserine transaminase (EC 2.6.1.52). Genes: serC (BKA19_4157, A0A4Q7YCX8)
  O-phospho-L-serine + 2-oxoglutarate = 3-phosphooxypyruvate + L-glutamate [RHEA:14329]
  4-(phosphooxy)-L-threonine + 2-oxoglutarate = (R)-3-hydroxy-2-oxo-4-phosphooxybutanoate + L-glutamate [RHEA:16573]
Step 3 of 3: phosphoserine phosphatase (EC 3.1.3.3). Genes: BKA19_0210 (A0A4Q7Y1E1)
  O-phospho-L-serine + H2O = L-serine + phosphate [RHEA:21208]
  O-phospho-D-serine + H2O = D-serine + phosphate [RHEA:24873]
